One subsystem of Flavobacterium_frigidarium_S12_bc09_testmultiplegenomes (TheMEMOLab/SalmonMicrobialGenomeAtlas_SMGA), a genome-scale metabolic model of Flavobacterium frigidarium: 5 reactions and 4 genes.
The model file names no subsystems; reactions are grouped by the subsystem or pathway that their identifiers have in BiGG, VMH, KEGG or MetaCyc, so a group may be only a fragment of its pathway.

reaction | equation | compartment | EC | gene rule | PMID
biotin CoA ligase AMP forming | ATP + Biotin => Diphosphate + Biotinyl 5 AMP | cytosol | 6.2.1.11, 6.3.4.10, 6.3.4.11 | Flavobacterium_frigidarium_S12_bc09__testmultiplegenomes.RAST.CDS.1010 | -
Biotinyl 5 AMP apo carboxylase ligase AMP forming | Biotinyl 5 AMP + Apocarboxylase (Lys residue) <=> H+ + AMP + Holocarboxylase (biotin covalent bound to Lys residue of apoC) | cytosol | 6.3.4.10, 6.3.4.11, 6.3.4.15 | Flavobacterium_frigidarium_S12_bc09__testmultiplegenomes.RAST.CDS.1010 | -
6 Carboxyhexanoyl CoA L alanine C carboxyhexanoyltransferase decarboxylating | H+ + L-Alanine + Pimeloyl-CoA => CO2 + Coenzyme A + 8-Amino-7-oxononanoate | cytosol | 2.3.1.47 | Flavobacterium_frigidarium_S12_bc09__testmultiplegenomes.RAST.CDS.3116 | -
S Adenosyl L methionine 8 amino 7 oxononanoate aminotransferase | S-Adenosyl-L-methionine + 8-Amino-7-oxononanoate <=> S-Adenosyl-4-methylthio-2-oxobutanoate + 7,8-Diaminononanoate | cytosol | 2.6.1.62 | Flavobacterium_frigidarium_S12_bc09__testmultiplegenomes.RAST.CDS.3114 | -
7 8 Diaminononanoate carbon dioxide cyclo ligase | ATP + CO2 + 7,8-Diaminononanoate => 3 H+ + ADP + Phosphate + Dethiobiotin | cytosol | 6.3.3.3 | Flavobacterium_frigidarium_S12_bc09__testmultiplegenomes.RAST.CDS.3115 | -

Genes: Flavobacterium_frigidarium_S12_bc09__testmultiplegenomes.RAST.CDS.1010, Flavobacterium_frigidarium_S12_bc09__testmultiplegenomes.RAST.CDS.3115, Flavobacterium_frigidarium_S12_bc09__testmultiplegenomes.RAST.CDS.3116, Flavobacterium_frigidarium_S12_bc09__testmultiplegenomes.RAST.CDS.3114

Subsystem: Biotin metabolism